A KEGG organism pathway
Organism: Ruminiclostridium cellulolyticum (Prokaryotes > Bacteria > Clostridia > Ruminiclostridium)
Genes are placed on KEGG's reference pathway by orthology. The organism may not use every step.

[Interactions and regulation (reference wiring, genes placed by orthology)]
- Ccel_1932 [iscS]/Ccel_1684 [iscS] activates Ccel_1683 [thiI].

[Genes]
- Ccel_1932: cysteine desulfurase NifS [K04487; EC 2.8.1.7]
- Ccel_1684: aminotransferase class V [K04487; EC 2.8.1.7]
- Ccel_1930: tRNA (5-methylaminomethyl-2-thiouridylate)-methyltransferase [K00566; EC 2.8.1.13]
- Ccel_1604: molybdenum cofactor biosynthesis protein A [K03639; EC 4.1.99.22]
- Ccel_1603: molybdenum cofactor biosynthesis protein C [K03637; EC 4.6.1.17]
- Ccel_1601: molybdenum cofactor synthesis domain protein [K03831; EC 2.7.7.75]
- Ccel_1683: thiamine biosynthesis/tRNA modification protein ThiI [K03151; EC 2.8.1.4]

The pathway described above: Sulfur relay system - Ruminiclostridium cellulolyticum
KEGG pathway cce04122
Class: Genetic Information Processing > Folding, sorting and degradation
